Menaquinone biosynthesis in Algoriphagus boritolerans DSM 17298 = JCM 18970

Class: Quinol/quinone metabolism. Proteins placed by automatic annotation (unreviewed entries).

Sub-pathway: menaquinol from 1,4-dihydroxy-2-naphthoate
Step 1 of 2: 1,4-dihydroxy-2-naphthoate polyprenyltransferase (EC 2.5.1.74). Genes: menA (SAMN03080598_02762, A0A1H5Y141)
  an all-trans-polyprenyl diphosphate + 1,4-dihydroxy-2-naphthoate + H(+) = a 2-demethylmenaquinol + CO2 + diphosphate [RHEA:26478]
Step 2 of 2: demethylmenaquinone methyltransferase (EC 2.1.1.163). Genes: menG (SAMN03080598_01364, A0A1H5UUY1)
  a 2-demethylmenaquinol + S-adenosyl-L-methionine = a menaquinol + S-adenosyl-L-homocysteine + H(+) [RHEA:42640]

Not placed at a step:
Member: 2-succinyl-5-enolpyruvyl-6-hydroxy-3-cyclohexene-1-carboxylic-acid synthase (EC 2.2.1.9). Genes: menD (SAMN03080598_02254, A0A1H5WVU3)
  isochorismate + 2-oxoglutarate + H(+) = 5-enolpyruvoyl-6-hydroxy-2-succinyl-cyclohex-3-ene-1-carboxylate + CO2 [RHEA:25593]
Member: 1,4-dihydroxy-2-naphthoyl-CoA synthase (EC 4.1.3.36). Genes: menB (SAMN03080598_02247, A0A1H5WVN2)
  2-succinylbenzoyl-CoA + H(+) = 1,4-dihydroxy-2-naphthoyl-CoA + H2O [RHEA:26562]
